A KEGG organism pathway
Organism: Pseudomonas protegens Pf-5 (Prokaryotes > Bacteria > other Gammaproteobacteria > Pseudomonas)
Derived from the reference map by orthology, which does not show that the pathway is active here.

[Reaction sequence 1]
1) Oxaloacetate + Propanoyl-CoA <=> 2-Methylcitrate. 2-Methylcitrate + CoA <=> Propanoyl-CoA + Oxaloacetate + H2O (R00931, EC 2.3.3.5). Catalysed by 2-methylcitrate synthase: prpC (PFL_1862).
2) 2-Methylcitrate => 2-Methyl-trans-aconitate. 2-Methylcitrate <=> 2-Methyl-trans-aconitate + H2O (R11263, EC 4.2.1.117). Catalysed by 2-methylcitrate dehydratase (2-methyl-trans-aconitate forming): acnD (PFL_1863).
3) 2-Methyl-trans-aconitate <=> (Z)-But-2-ene-1,2,3-tricarboxylate (R11264, EC 5.3.3.-). Catalysed by 2-methylaconitate isomerase: prpF (PFL_1864).
Alternative to steps 2-3: 2-Methylcitrate => (Z)-But-2-ene-1,2,3-tricarboxylate. 2-Methylcitrate <=> (Z)-But-2-ene-1,2,3-tricarboxylate + H2O (R04424, EC 4.2.1.79). Catalysed by 2-methylcitrate dehydratase: prpD (PFL_1865).
4) (Z)-But-2-ene-1,2,3-tricarboxylate <=> (2S,3R)-3-Hydroxybutane-1,2,3-tricarboxylate. (2S,3R)-3-Hydroxybutane-1,2,3-tricarboxylate <=> (Z)-But-2-ene-1,2,3-tricarboxylate + H2O (R04425, EC 4.2.1.99). Catalysed by aconitate hydratase 2 / 2-methylisocitrate dehydratase: acnB (PFL_2633).
5) (2S,3R)-3-Hydroxybutane-1,2,3-tricarboxylate <=> Succinate. (2S,3R)-3-Hydroxybutane-1,2,3-tricarboxylate <=> Pyruvate + Succinate (R00409, EC 4.1.3.30). Catalysed by methylisocitrate lyase: prpB (PFL_1861).
6) Succinate => Fumarate. Quinone + Succinate <=> Hydroquinone + Fumarate (R02164, EC 1.3.5.1). Catalysed by succinate dehydrogenase flavoprotein subunit: sdhA (PFL_1716); succinate dehydrogenase iron-sulfur subunit: sdhB (PFL_1717); succinate dehydrogenase cytochrome b subunit: sdhC (PFL_1714); succinate dehydrogenase membrane anchor subunit: sdhD (PFL_1715).
7) Fumarate => (S)-Malate. (S)-Malate <=> Fumarate + H2O (R01082, EC 4.2.1.2). Catalysed by fumarate hydratase, class I: PFL_4801; fumarate hydratase, class II: fumC_1 (PFL_0907), fumC_2 (PFL_2140), fumC_3 (PFL_4328).
8) (S)-Malate => Oxaloacetate. (S)-Malate + Quinone <=> Oxaloacetate + Hydroquinone (R00361, EC 1.1.5.4). Catalysed by malate dehydrogenase (quinone): mqo_1 (PFL_2427), mqo_2 (PFL_5134).

[Further reactions]
Propanoyl-CoA <=> Propenoyl-CoA. Electron-transferring flavoprotein + Propanoyl-CoA <=> Reduced electron-transferring flavoprotein + Propenoyl-CoA (R04432, EC 1.3.8.1). Catalysed by butyryl-CoA dehydrogenase: acdA_2 (PFL_3065).
Propenoyl-CoA <=> 3-Hydroxypropionyl-CoA. 3-Hydroxypropionyl-CoA <=> Propenoyl-CoA + H2O (R03045, EC 4.2.1.17). Catalysed by enoyl-CoA hydratase: fadB1x (PFL_3064); 3-hydroxyacyl-CoA dehydrogenase / enoyl-CoA hydratase / 3-hydroxybutyryl-CoA epimerase: PFL_1836; 3-hydroxyacyl-CoA dehydrogenase / enoyl-CoA hydratase / 3-hydroxybutyryl-CoA epimerase / enoyl-CoA isomerase: fadB (PFL_1940).
3-Oxopropanoate => Acetyl-CoA. 3-Oxopropanoate + CoA + NAD+ <=> Acetyl-CoA + CO2 + NADH + H+ (R00705, EC 1.2.1.18, 1.2.1.27). Catalysed by malonate-semialdehyde dehydrogenase (acetylating) / methylmalonate-semialdehyde dehydrogenase: mmsA_1 (PFL_0734), mmsA_2 (PFL_0747).
3-Oxopropanoate => Acetyl-CoA. 3-Oxopropanoate + CoA + NADP+ <=> Acetyl-CoA + CO2 + NADPH + H+ (R00706, EC 1.2.1.18). Catalysed by malonate-semialdehyde dehydrogenase (acetylating) / methylmalonate-semialdehyde dehydrogenase: mmsA_1, mmsA_2.
Propanoyl-CoA <=> Propionyladenylate. Propionyladenylate + CoA <=> AMP + Propanoyl-CoA (R00926, EC 6.2.1.1). Catalysed by acetyl-CoA synthetase: PFL_3068, acsA_1 (PFL_4522), acsA_2 (PFL_5281).
Propionyladenylate <=> Propanoate. ATP + Propanoate <=> Diphosphate + Propionyladenylate (R01354, EC 6.2.1.1). Catalysed by acetyl-CoA synthetase: PFL_3068, acsA_1, acsA_2.
Propanoyl phosphate <=> Propanoyl-CoA. Propanoyl-CoA + Orthophosphate <=> Propanoyl phosphate + CoA (R00921, EC 2.3.1.8). Catalysed by phosphate acetyltransferase: pta (PFL_0938).
Thiamin diphosphate + 2-Oxobutanoate => 2-(alpha-Hydroxypropyl)thiamine diphosphate. 2-Oxobutanoate + Thiamin diphosphate <=> 2-(alpha-Hydroxypropyl)thiamine diphosphate + CO2 (R10996, EC 1.2.4.4). Catalysed by 2-oxoisovalerate dehydrogenase E1 component subunit alpha: bkdA1 (PFL_2534); 2-oxoisovalerate dehydrogenase E1 component subunit beta: bkdA2 (PFL_2533).
2-(alpha-Hydroxypropyl)thiamine diphosphate + Enzyme N6-(lipoyl)lysine <=> Enzyme N6-(S-propyldihydrolipoyl)lysine + Thiamin diphosphate (R10997, EC 1.2.4.4). Catalysed by 2-oxoisovalerate dehydrogenase E1 component subunit alpha: bkdA1; 2-oxoisovalerate dehydrogenase E1 component subunit beta: bkdA2.
Enzyme N6-(S-propyldihydrolipoyl)lysine => Enzyme N6-(dihydrolipoyl)lysine + Propanoyl-CoA. Propanoyl-CoA + Enzyme N6-(dihydrolipoyl)lysine <=> CoA + Enzyme N6-(S-propyldihydrolipoyl)lysine (R10998, EC 2.3.1.168). Catalysed by 2-oxoisovalerate dehydrogenase E2 component (dihydrolipoyl transacylase): bkdB (PFL_2532).
Enzyme N6-(dihydrolipoyl)lysine => Enzyme N6-(lipoyl)lysine. Enzyme N6-(dihydrolipoyl)lysine + NAD+ <=> Enzyme N6-(lipoyl)lysine + NADH + H+ (R07618, EC 1.8.1.4). Catalysed by dihydrolipoyl dehydrogenase: bkdC (PFL_2531), lpdA_1 (PFL_1720), lpdA_2 (PFL_0268).
Propenoyl-CoA => Propanoyl-CoA. Propanoyl-CoA + NADP+ <=> Propenoyl-CoA + NADPH + H+ (R00919, EC 1.3.1.-). Catalysed by acrylyl-CoA reductase (NADPH): PFL_2441.
3-Oxopropanoate <=> beta-Alanine. L-Alanine + 3-Oxopropanoate <=> Pyruvate + beta-Alanine (R00907, EC 2.6.1.18). Catalysed by beta-alanine--pyruvate transaminase: PFL_0733.
beta-Alanine <=> 3-Oxopropanoate. beta-Alanine + 2-Oxoglutarate <=> 3-Oxopropanoate + L-Glutamate (R00908, EC 2.6.1.19). Catalysed by 4-aminobutyrate aminotransferase / (S)-3-amino-2-methylpropionate transaminase / 5-aminovalerate transaminase: PFL_4884.
Acetyl-CoA => Malonyl-CoA. ATP + Acetyl-CoA + HCO3- <=> ADP + Orthophosphate + Malonyl-CoA (R00742, EC 6.4.1.2). Catalysed by acetyl-CoA carboxylase, biotin carboxylase subunit: accC_2 (PFL_0671), PFL_4549; acetyl-CoA carboxylase carboxyl transferase subunit alpha: accA (PFL_1192); acetyl-CoA carboxylase carboxyl transferase subunit beta: accD (PFL_2073); acetyl-CoA carboxylase biotin carboxyl carrier protein: accB (PFL_0672), PFL_4550.
(S)-Methylmalonate semialdehyde => Propanoyl-CoA. (S)-Methylmalonate semialdehyde + CoA + NAD+ <=> Propanoyl-CoA + CO2 + NADH + H+ (R00935, EC 1.2.1.27). Catalysed by malonate-semialdehyde dehydrogenase (acetylating) / methylmalonate-semialdehyde dehydrogenase: mmsA_1, mmsA_2.
Succinate <=> Succinyl-CoA. ATP + Succinate + CoA <=> ADP + Orthophosphate + Succinyl-CoA (R00405, EC 6.2.1.5). Catalysed by succinyl-CoA synthetase alpha subunit: sucD (PFL_1722); succinyl-CoA synthetase beta subunit: sucC (PFL_1721).
Glycerone phosphate => Methylglyoxal. Glycerone phosphate <=> Methylglyoxal + Orthophosphate (R01016, EC 4.2.3.3). Catalysed by methylglyoxal synthase: mgsA (PFL_4624).

This pathway is Propanoate metabolism - Pseudomonas protegens Pf-5.
KEGG pathway pfl00640
Class: Metabolism > Carbohydrate metabolism

[Modules complete in this genome]
Methylcitrate cycle (M00982)
